# Protein translocation > mitochondrion > outer mitochondrion membrane TOM translocation system > regulatory component *(Tom6)

Organism: Solanum tuberosum
Source: MapMan bin assignment (Mercator4 v7, UniTato)

Genes assigned to this bin (4):
- Sotub01g046520
- PGSC0003DMG400008250
- Sotub10g014840
- LOC102590635 (mitochondrial import receptor subunit TOM6 homolog)

Identifier: 23.2.1.6
Parent bin: Protein translocation > mitochondrion > outer mitochondrion membrane TOM translocation system
